Molybdopterin biosynthesis in Streptosporangium becharense

Class: Cofactor biosynthesis. Proteins placed by automatic annotation (unreviewed entries).

Member: molybdopterin molybdotransferase (EC 2.10.1.1). Genes: F4562_004057 (A0A7W9IHU4)
  adenylyl-molybdopterin + molybdate = Mo-molybdopterin + AMP + H(+) [RHEA:35047]
Member: GTP 3',8-cyclase (EC 4.1.99.22). Genes: moaA (F4562_000945, A0A7W9ID03)
  GTP + AH2 + S-adenosyl-L-methionine = (8S)-3',8-cyclo-7,8-dihydroguanosine 5'-triphosphate + 5'-deoxyadenosine + L-methionine + A + H(+) [RHEA:49576]
Member: cyclic pyranopterin monophosphate synthase (EC 4.6.1.17). Genes: moaC (F4562_004058, A0A7W9II49)
  (8S)-3',8-cyclo-7,8-dihydroguanosine 5'-triphosphate = cyclic pyranopterin phosphate + diphosphate [RHEA:49580]
Other members. Genes: F4562_004059 (A0A7W9IHQ7)
